L-leucine biosynthesis in Nitrincola iocasae

Class: Amino-acid biosynthesis. Proteins placed by automatic annotation (unreviewed entries).

Sub-pathway: L-leucine from 3-methyl-2-oxobutanoate
Step 1 of 4: 2-isopropylmalate synthase (EC 2.3.3.13). Genes: leuA (F5I99_04750, A0A5J6LBK4), leuA (F5I99_15195, A0A5J6LGJ7)
  3-methyl-2-oxobutanoate + acetyl-CoA + H2O = (2S)-2-isopropylmalate + CoA + H(+) [RHEA:21524]
Step 2 of 4: 3-isopropylmalate dehydratase (EC 4.2.1.33). Genes: leuC (F5I99_10990, A0A5J6LF32), leuD (F5I99_10985, A0A5J6LF77)
  (2R,3S)-3-isopropylmalate = (2S)-2-isopropylmalate [RHEA:32287]
Step 3 of 4: 3-isopropylmalate dehydrogenase (EC 1.1.1.85). Genes: leuB (F5I99_10980, A0A5J6LFK0)
  (2R,3S)-3-isopropylmalate + NAD(+) = 4-methyl-2-oxopentanoate + CO2 + NADH [RHEA:32271]
